Bacterial cellulose biosynthesis in Chroogloeocystis siderophila 5.2 s.c.1

Class: Glycan metabolism. Proteins placed by automatic annotation (unreviewed entries).

Member: cellulose synthase (UDP-forming) (EC 2.4.1.12). Genes: NIES1031_20900 (A0A1U7HEC7)
  [(1->4)-beta-D-glucosyl](n) + UDP-alpha-D-glucose = [(1->4)-beta-D-glucosyl](n+1) + UDP + H(+) [RHEA:19929]
